EMBL GEMs Dysgonomonas gadei ATCC BAA 286: Oxidative Phosphorylation
Organism: Dysgonomonas gadei ATCC BAA 286
13 reactions and 14 genes.
The model file names no subsystems; reactions are grouped by the subsystem or pathway that their identifiers have in BiGG, VMH, KEGG or MetaCyc, so a group may be only a fragment of its pathway.

reaction | equation | compartment | EC | gene rule | PMID
Calcium transport via ABC system | ATP [cytosol] + H2O [cytosol] + Calcium [extracellular space] => ADP [cytosol] + Calcium [cytosol] + H+ [cytosol] + Phosphate [cytosol] | several | 3.6.3.8 | WP_006801390.1 | -
Cytochrome oxidase bd (ubiquinol-8: 2 protons) | 2 H+ [cytosol] + 0.5 O2 [cytosol] + Ubiquinol-8 [cytosol] => H2O [cytosol] + Ubiquinone-8 [cytosol] + 2 H+ [extracellular space] | several | - | WP_006799561.1 and WP_006799562.1 | -
Cytochrome oxidase bd (ubiquinol-8: 2 protons) (periplasm) | 2 H+ [cytosol] + 0.5 O2 [cytosol] + Ubiquinol-8 [cytosol] => H2O [cytosol] + Ubiquinone-8 [cytosol] + 2 H+ [periplasm] | several | - | WP_006799561.1 and WP_006799562.1 | -
Glycerol-3-phosphate dehydrogenase (ubiquinone-8) | Glycerol 3-phosphate + Ubiquinone-8 => Dihydroxyacetone phosphate + Ubiquinol-8 | cytosol | - | WP_006799715.1 and WP_006799716.1 | -
NADPH Quinone Reductase (Ubiquinone-8) | H+ + NADPH + Ubiquinone-8 => NADP+ + Ubiquinol-8 | cytosol | - | WP_006798571.1 or WP_006800882.1 | -
QRr | H+ + NADPH + Ubiquinone => NADP+ + Ubiquinol | cytosol | - | WP_006800881.1 | -
Thioredoxin reductase (NADPH) | H+ + NADPH + Oxidized thioredoxin => NADP+ + Reduced thioredoxin | cytosol | 1.8.1.9 | WP_006798204.1 or WP_006800225.1 or WP_006800427.1 or WP_006800613.1 or (WP_006798266.1 and WP_006800225.1) or (WP_006798619.1 and WP_006800225.1) or (WP_006800225.1 and WP_006800613.1) | -
Cytochrome oxidase bd (menaquinol-8: 2 protons) (periplasm) | 2 H+ [cytosol] + Menaquinol 8 [cytosol] + 0.5 O2 [cytosol] => H2O [cytosol] + Menaquinone 8 [cytosol] + 2 H+ [periplasm] | several | - | WP_006799561.1 and WP_006799562.1 | -
Glycerol-3-phosphate dehydrogenase (menaquinone-8) | Glycerol 3-phosphate + Menaquinone 8 => Dihydroxyacetone phosphate + Menaquinol 8 | cytosol | - | WP_006799715.1 and WP_006799716.1 | -
NADPH Quinone Reductase (Menaquinone-8) | H+ + Menaquinone 8 + NADPH => Menaquinol 8 + NADP+ | cytosol | - | WP_006798571.1 | -
Glycerol-3-phosphate dehydrogenase (demethylmenaquinone-8) | 2-Demethylmenaquinone 8 + Glycerol 3-phosphate => 2-Demethylmenaquinol 8 + Dihydroxyacetone phosphate | cytosol | 1.1.99.5 | WP_006799715.1 and WP_006799716.1 | -
Trimethylamine N-oxide reductase (demethylmenaquinol 8) | 2-Demethylmenaquinol 8 [cytosol] + H+ [extracellular space] + Trimethylamine N-oxide [extracellular space] => 2-Demethylmenaquinone 8 [cytosol] + H2O [extracellular space] + Trimethylamine [extracellular space] | several | - | - | -
NADPH Quinone Reductase (2-Demethylmenaquinone-8) | 2-Demethylmenaquinone 8 + H+ + NADPH => 2-Demethylmenaquinol 8 + NADP+ | cytosol | - | WP_006798571.1 | -